A KEGG organism pathway
Organism: Phascolarctos cinereus (koala) (Eukaryotes > Animals > Mammals > other Metatheria)
Genes are placed on KEGG's reference pathway by orthology. The organism may not use every step.

Interactions and regulation (reference wiring, genes placed by orthology):
3',5'-Cyclic AMP activates RAPGEF2 and PRKACB/PRKACA/110199822 [PKA].
RAPGEF2 activates HRAS group (HRAS, KRAS, NRAS, RRAS, RRAS2, MRAS, 110202309 [NRAS], 110203410 [NRAS], 110203411 [NRAS]).
HRAS group activates BRAF, RAF1 and ARAF.
HRAS group is linked to MAP3K1 (relation type not given).
ARAF activates MAP2K1 and MAP2K2 by phosphorylation.
MAP2K2 phosphorylates MAPK1/MAPK3.
MAPK1/MAPK3 binds LAMTOR3.
MAPK1/MAPK3 phosphorylates MAPT, STMN1, PLA2G4A group (PLA2G4A, PLA2G4C, PLA2G4D, PLA2G4B, PLA2G4F, PLA2G4E), MKNK1/MKNK2, RPS6KA6 group (RPS6KA6, RPS6KA2, RPS6KA1, RPS6KA3), ELK1, ELK4 and the complex of MYC + MAX.
LAMTOR3 binds MAP2K1 and MAP2K2.
MAP2K1 phosphorylates MAPK1/MAPK3.
RPS6KA6 group phosphorylates ATF4.
MKNK1/MKNK2 phosphorylates ATF4.
RAF1 phosphorylates MAP2K1 and MAP2K2.
BRAF phosphorylates MAP2K1 and MAP2K2.
MAP3K1 phosphorylates CHUK/IKBKB/IKBKG, MAP2K4, MAP2K1 and MAP2K2.
CHUK/IKBKB/IKBKG acts indirectly on NFKB1 group (NFKB1, NFKB2, RELA, RELB).
MAP2K4 binds MAPK8IP3, CRKL/CRK, FLNA and ARRB2/ARRB1.
MAP2K4 phosphorylates MAPK10/MAPK8/MAPK9.
MAPK8IP3 binds MAP3K1.
MAPK10/MAPK8/MAPK9 binds MAPK8IP3 and CRKL/CRK.
MAPK10/MAPK8/MAPK9 phosphorylates JUN/FOS, JUND, ELK1 and TP53.
MAPK10/MAPK8/MAPK9 inhibits NFATC1 and NFATC3 by phosphorylation.
PRKACB/PRKACA/110199822 [PKA] phosphorylates RAP1A/RAP1B.
RAP1A/RAP1B activates BRAF.
Diacylglycerol activates PRKCA/PRKCB/PRKCG and PRKACB/PRKACA/110199822 [PKA].
PRKCA/PRKCB/PRKCG phosphorylates HRAS group and RAF1.
CACNA1A group (CACNA1A, CACNA1B, CACNA1C, CACNA1D, CACNA1E, CACNA1F, CACNA1G, CACNA1H, CACNA1I, CACNA1S, CACNA2D1, CACNA2D2, CACNA2D3, CACNA2D4, CACNB1, CACNB2, CACNB3, CACNB4, CACNG1, CACNG2, CACNG3, CACNG4, CACNG6, CACNG7, CACNG8) is linked to RASGRF1/RASGRF2 and RASGRP1 group (RASGRP1, RASGRP2, RASGRP3, RASGRP4) via Calcium cation.
RASGRP1 group activates HRAS group.
RASGRF1/RASGRF2 activates HRAS group.
EGF group (EGF, TGFA, EREG, AREG, FGF1, FGF2, FGF8, FGF16, FGF9, FGF4, FGF3, FGF17, FGF20, FGF7, FGF5, FGF18, FGF10, FGF6, FGF22, FGF19, FGF21, FGF23, NGF, BDNF, NTF3, INS, IGF1, IGF2, PDGFA, PDGFB, PDGFC, PDGFD, CSF1, KITLG, FLT3LG, VEGFA, VEGFB, PGF, VEGFC, VEGFD, HGF, ANGPT1, ANGPT2, ANGPT4, EFNA5, EFNA4, EFNA1, EFNA3, EFNA2, GDNF, NRTN, ARTN, PSPN) activates EGFR group (EGFR, ERBB2, ERBB4, FGFR1, FGFR2, FGFR3, FGFR4, NGFR, NTRK1, NTRK2, INSR, IGF1R, PDGFRA, PDGFRB, CSF1R, KIT, FLT3, FLT1, FLT4, KDR, MET, TEK, EPHA2, RET, LOC110210914, 110216984 [NGFR], 110203184 [FLT1]).
GNA12/GNG12/GNG14 activates RASA2.
RASA2 inhibits HRAS group.
SOS1/SOS2 binds GRB2.
SOS1/SOS2 activates HRAS group.
GRB2 binds EGFR group.
NF1 inhibits HRAS group.
RASA1 inhibits HRAS group.
PTPRR group (PTPRR, PTPN5, PTPN7, DUSP3) inhibits MAPK1/MAPK3 by dephosphorylation.
DUSP1 group (DUSP1, DUSP8, DUSP4, DUSP5, DUSP2, DUSP16, DUSP6, DUSP9, DUSP10, 110197553 [DUSP2S], 110217029 [DUSP2S]) inhibits MAPK1/MAPK3 by dephosphorylation.
HSPA8 group (HSPA8, 110197941 [HSPA1_6_8], 110197942 [HSPA1_6_8], 110199299 [HSPA1_6_8], 110199300 [HSPA1_6_8], 110209913 [HSPA1_6_8]) inhibits MAPK10/MAPK8/MAPK9.
PPP3CC group (PPP3CC, PPP3CA, PPP3CB, PPP3R1) dephosphorylates NFATC1 and NFATC3.
The complex of SRF + ELK4 + ELK1 induces expression of FOS.
SRF binds ELK1 and ELK4.
RAC1 group (RAC1, CDC42, RAC2, RAC3) activates MAP3K1 and PAK1/PAK2.
PAK1/PAK2 phosphorylates MAP3K2/MAP3K3.
MAP4K4 phosphorylates MAP3K1.
MAP4K3 phosphorylates MAP3K1.
MAP3K9/MAP3K10/MAP3K21 phosphorylates MAP2K7.
MAP2K7 binds MAPK8IP3.
MAP2K7 phosphorylates MAPK10/MAPK8/MAPK9.
MAP3K8 phosphorylates MAP3K14, CHUK/IKBKB/IKBKG, MAP2K1 and MAP2K2.
MAP3K14 acts indirectly on NFKB1 group.
MAP3K14 phosphorylates CHUK/IKBKB/IKBKG.
PPM1A inhibits MAP2K3, MAP2K6, MAP2K7 and MAP2K4 by dephosphorylation.
MAP2K6 phosphorylates MAPK11 group (MAPK11, MAPK12, MAPK13, MAPK14).
MAPK11 group phosphorylates ATF2, ELK1, TP53, ELK4, DDIT3, MAX, MEF2C, MAPKAPK5, MAPKAPK2/MAPKAPK3, RPS6KA5/RPS6KA4 and CDC25B.
RPS6KA5/RPS6KA4 phosphorylates ATF4.
MAPKAPK2/MAPKAPK3 phosphorylates HSPB1 and ATF4.
MAPKAPK5 phosphorylates HSPB1.
MAP2K3 phosphorylates MAPK11 group.
MAPK8IP1 binds MAPK10/MAPK8/MAPK9, MAP2K7, MAP3K11 and MAP4K1.
MAP4K1 phosphorylates MAP3K11.
MAP3K11 binds MAPK8IP3.
MAP3K11 phosphorylates MAP2K7.
DUSP8 group (DUSP8, DUSP4, DUSP5, DUSP2, DUSP16, DUSP9, DUSP10, 110197553 [DUSP2S], 110217029 [DUSP2S]) inhibits MAPK10/MAPK8/MAPK9 and MAPK11 group by dephosphorylation.
MECOM inhibits MAPK10/MAPK8/MAPK9.
TNF activates TNFRSF1A.
TNFRSF1A is linked to TRADD (relation type not given).
TRADD activates TRAF2.
TRADD indirectly activates CASP3.
CASP3 activates STK4/STK3, PAK1/PAK2 and MAP3K1.
TRAF2 activates MAP4K2, MAP3K5, MAP3K1 and TAB1.
TAB1 activates MAP3K7.
MAP3K7 phosphorylates MAP3K14, CHUK/IKBKB/IKBKG, MAP2K3, MAP2K6 and NLK.
MAP3K5 phosphorylates MAP2K3 and MAP2K6.
IL1A/IL1B activates IL1R1/IL1RAP.
IL1R1/IL1RAP activates MYD88.
MYD88 activates IRAK1/IRAK4.
IRAK1/IRAK4 indirectly activates TRAF6.
TRAF6 binds TAB1.
FASLG activates FAS.
FAS activates DAXX.
DAXX activates MAP3K5.
TGFB1/TGFB2/TGFB3 activates TGFBR2/TGFBR1.
TGFBR2/TGFBR1 activates DAXX.
Lipopolysaccharide activates CD14.
CD14 acts indirectly on TAB1.
MAP3K12/MAP3K13 phosphorylates MAP2K7.
MAP3K20 phosphorylates MAP2K7.
MAP3K6 phosphorylates MAP2K3 and MAP2K6.
AKT2/AKT1/AKT3 inhibits MAP3K5 and MAP2K4 by phosphorylation.
PTPRR group inhibits MAPK10/MAPK8/MAPK9 and MAPK11 group by dephosphorylation.
GADD45G/GADD45A/GADD45B activates MAP3K4.
MAP3K4 activates MAP2K3 and MAP2K6 by phosphorylation.
TAB2 binds TRAF6.
TAB2 activates MAP3K7.
ECSIT binds TRAF6.
TAOK1/TAOK2/TAOK3 activates MAP2K3 and MAP2K6 by phosphorylation.
PPM1B inhibits MAP3K7 by dephosphorylation.
PPP5C inhibits MAP3K5 by dephosphorylation.
MAP2K5 phosphorylates MAPK7.
MAPK7 phosphorylates NR4A1.

Genes:
CASP3 (110222594): caspase-3 [K02187; EC 3.4.22.56]
DAXX (110217245): death domain-associated protein 6 isoform X1 [K02308]
NFKB1 (110209686): LOW QUALITY PROTEIN: nuclear factor NF-kappa-B p105 subunit [K02580]
NGF (110219284): beta-nerve growth factor [K02582]
NGFR (110215860): tumor necrosis factor receptor superfamily member 16 [K02583]
110216984: death domain-containing membrane protein NRADD-like [K02583]
PRKCA (110218307): protein kinase C alpha type [K02677; EC 2.7.11.13]
HRAS (110202954): GTPase HRas isoform X1 [K02833]
SOS1 (110201388): LOW QUALITY PROTEIN: son of sevenless homolog 1 [K03099]
SOS2 (110211774): son of sevenless homolog 2 [K03099]
TNF (110199397): tumor necrosis factor [K03156]
TNFRSF1A (110213819): tumor necrosis factor receptor superfamily member 1A [K03158]
TRADD (110210433): tumor necrosis factor receptor type 1-associated DEATH domain protein isoform X1 [K03171]
TRAF2 (110205309): TNF receptor-associated factor 2 isoform X1 [K03173; EC 2.3.2.27]
TRAF6 (110192620): TNF receptor-associated factor 6 [K03175; EC 2.3.2.27]
NTRK1 (110212119): high affinity nerve growth factor receptor isoform X1 [K03176; EC 2.7.10.1]
110197941: heat shock 70 kDa protein 6-like [K03283]
110197942: LOW QUALITY PROTEIN: heat shock 70 kDa protein 6-like [K03283]
110199299: heat shock 70 kDa protein 1 [K03283]
110199300: heat shock 70 kDa protein 1-like [K03283]
HSPA8 (110207258): heat shock cognate 71 kDa protein [K03283]
110209913: heat shock 70 kDa protein 1B-like [K03283]
CACNA1A (110214234): LOW QUALITY PROTEIN: voltage-dependent P/Q-type calcium channel subunit alpha-1A [K04344]
110199822: cAMP-dependent protein kinase catalytic subunit alpha [K04345; EC 2.7.11.11]
PRKACB (110209926): cAMP-dependent protein kinase catalytic subunit beta [K04345; EC 2.7.11.11]
PRKACA (110214178): cAMP-dependent protein kinase catalytic subunit alpha isoform X1 [K04345; EC 2.7.11.11]
GNA12 (110200100): guanine nucleotide-binding protein subunit alpha-12 [K04346]
GNG12 (110212886): guanine nucleotide-binding protein G(I)/G(S)/G(O) subunit gamma-12 [K04347]
GNG14 (110214163): uncharacterized LOC105372280 homolog [K04347]
PPP3CC (110200396): serine/threonine-protein phosphatase 2B catalytic subunit gamma isoform isoform X1 [K04348; EC 3.1.3.16]
PPP3CA (110209680): serine/threonine-protein phosphatase 2B catalytic subunit alpha isoform isoform X1 [K04348; EC 3.1.3.16]
PPP3CB (110221443): serine/threonine-protein phosphatase 2B catalytic subunit beta isoform isoform X1 [K04348; EC 3.1.3.16]
RASGRF1 (110193669): ras-specific guanine nucleotide-releasing factor 1 [K04349]
RASGRP1 (110211064): RAS guanyl-releasing protein 1 [K04350]
RASA1 (110222845): Ras GTPase-activating protein 1 [K04352]
RAP1A (110218764): ras-related protein Rap-1A [K04353]
BDNF (110202027): brain-derived neurotrophic factor isoform X1 [K04355]
NTF3 (110213860): neurotrophin-3 isoform X1 [K04356]
EGF (110218605): pro-epidermal growth factor isoform X1 [K04357]
FGF8 (110192126): fibroblast growth factor 8 [K04358]
FGF16 (110193058): fibroblast growth factor 16 [K04358]
FGF9 (110195834): fibroblast growth factor 9 [K04358]
FGF4 (110197115): fibroblast growth factor 4 [K04358]
FGF3 (110197149): fibroblast growth factor 3 [K04358]
FGF17 (110200415): LOW QUALITY PROTEIN: fibroblast growth factor 17 [K04358]
FGF20 (110201241): fibroblast growth factor 20 [K04358]
FGF7 (110202312): fibroblast growth factor 7 [K04358]
FGF5 (110209854): fibroblast growth factor 5 isoform X1 [K04358]
FGF18 (110212412): fibroblast growth factor 18 isoform X1 [K04358]
FGF10 (110215327): fibroblast growth factor 10 [K04358]
FGF6 (110218646): fibroblast growth factor 6 [K04358]
FGF22 (110223533): fibroblast growth factor 22 [K04358]
PDGFA (110201572): platelet-derived growth factor subunit A isoform X1 [K04359]
NTRK2 (110194558): BDNF/NT-3 growth factors receptor isoform X1 [K04360; EC 2.7.10.1]
EGFR (110204990): epidermal growth factor receptor isoform X1 [K04361; EC 2.7.10.1]
FGFR1 (110207578): fibroblast growth factor receptor 1 isoform X1 [K04362; EC 2.7.10.1]
PDGFRA (110200158): platelet-derived growth factor receptor alpha [K04363; EC 2.7.10.1]
GRB2 (110219266): growth factor receptor-bound protein 2 [K04364]
BRAF (110216339): serine/threonine-protein kinase B-raf isoform X1 [K04365; EC 2.7.11.1]
RAF1 (110204892): RAF proto-oncogene serine/threonine-protein kinase isoform X1 [K04366; EC 2.7.11.1]
MAP2K1 (110205943): dual specificity mitogen-activated protein kinase kinase 1 [K04368; EC 2.7.12.2]
MAP2K2 (110197417): dual specificity mitogen-activated protein kinase kinase 2 [K04369; EC 2.7.12.2]
LAMTOR3 (110209675): ragulator complex protein LAMTOR3 [K04370]
MAPK1 (110215167): LOW QUALITY PROTEIN: mitogen-activated protein kinase 1 [K04371; EC 2.7.11.24]
MAPK3 (110221918): mitogen-activated protein kinase 3 [K04371; EC 2.7.11.24]
MKNK1 (110209304): MAP kinase interacting serine/threonine kinase [K04372; EC 2.7.11.1]
MKNK2 (110223527): MAP kinase interacting serine/threonine kinase [K04372; EC 2.7.11.1]
RPS6KA6 (110193026): ribosomal protein S6 kinase alpha-1/2/3/6 [K04373; EC 2.7.11.1]
RPS6KA2 (110196925): ribosomal protein S6 kinase alpha-1/2/3/6 [K04373; EC 2.7.11.1]
RPS6KA1 (110206130): ribosomal protein S6 kinase alpha-1/2/3/6 [K04373; EC 2.7.11.1]
RPS6KA3 (110210833): ribosomal protein S6 kinase alpha-1/2/3/6 [K04373; EC 2.7.11.1]
ATF4 (110205802): cyclic AMP-dependent transcription factor ATF-4 [K04374]
ELK1 (110201031): ETS domain-containing protein Elk-1 isoform X1 [K04375]
ELK4 (110219526): ETS domain-containing protein Elk-4 [K04376]
MYC (110216083): myc proto-oncogene protein [K04377]
SRF (110201300): serum response factor isoform X1 [K04378]
FOS (110208312): proto-oncogene c-Fos [K04379]
MAPT (110215713): microtubule-associated protein tau isoform X1 [K04380]
STMN1 (110206105): stathmin 1 [K04381]
IL1A (110192428): interleukin-1 alpha [K04383]
IL1R1 (110209396): interleukin-1 receptor type 1 isoform X1 [K04386]
TGFBR2 (110212998): TGF-beta receptor type-2 [K04388; EC 2.7.11.30]
FASLG (110197002): tumor necrosis factor ligand superfamily member 6 [K04389]
FAS (110198951): tumor necrosis factor receptor superfamily member 6 [K04390]
CD14 (110220949): monocyte differentiation antigen CD14 [K04391]
RAC1 (110193513): ras-related C3 botulinum toxin substrate 1 isoform X1 [K04392]
CDC42 (110206033): cell division control protein 42 homolog isoform X1 [K04393]
GADD45G (110195907): growth arrest and DNA damage-inducible protein GADD45 gamma [K04402]
GADD45A (110212964): growth arrest and DNA damage-inducible protein GADD45 alpha [K04402]
GADD45B (110223449): growth arrest and DNA damage-inducible protein GADD45 beta [K04402]
TAB1 (110205796): TGF-beta-activated kinase 1 and MAP3K7-binding protein 1 isoform X1 [K04403]
TAB2 (110208533): TGF-beta-activated kinase 1 and MAP3K7-binding protein 2 isoform X1 [K04404]
ECSIT (110214293): evolutionarily conserved signaling intermediate in Toll pathway [K04405]
MAP4K3 (110201377): mitogen-activated protein kinase kinase kinase kinase 3 [K04406; EC 2.7.11.1]
MAP4K4 (110209393): mitogen-activated protein kinase kinase kinase kinase 4 [K04407; EC 2.7.11.1]
MAP4K1 (110202406): mitogen-activated protein kinase kinase kinase kinase 1 [K04408; EC 2.7.11.1]
PAK1 (110210535): LOW QUALITY PROTEIN: serine/threonine-protein kinase PAK 1 [K04409; EC 2.7.11.1]
PAK2 (110208178): serine/threonine-protein kinase PAK 2 isoform X1 [K04410; EC 2.7.11.1]
STK4 (110206589): serine/threonine-protein kinase 4 isoform X1 [K04411]
STK3 (110196020): serine/threonine kinase 3 [K04412]
MAP4K2 (110195407): mitogen-activated protein kinase kinase kinase kinase 2 [K04414; EC 2.7.11.1]
MAP3K8 (110211269): mitogen-activated protein kinase kinase kinase 8 [K04415; EC 2.7.11.25]
MAP3K1 (110215703): LOW QUALITY PROTEIN: mitogen-activated protein kinase kinase kinase 1 [K04416; EC 2.7.11.25]
MAP3K9 (110208372): mitogen-activated protein kinase kinase kinase 9 [K04417; EC 2.7.11.25]
MAP3K10 (110202681): mitogen-activated protein kinase kinase kinase 10 [K04418; EC 2.7.11.25]
MAP3K11 (110195402): mitogen-activated protein kinase kinase kinase 11 [K04419; EC 2.7.11.25]
MAP3K2 (110194666): mitogen-activated protein kinase kinase kinase 2 [K04420; EC 2.7.11.25]
MAP3K3 (110215942): mitogen-activated protein kinase kinase kinase 3 [K04421; EC 2.7.11.25]
MAP3K13 (110221295): mitogen-activated protein kinase kinase kinase 13 [K04422; EC 2.7.11.25]
MAP3K12 (110194151): mitogen-activated protein kinase kinase kinase 12 [K04423; EC 2.7.11.25]
MAP3K20 (110211581): sterile alpha motif and leucine zipper containing kinase AZK [K04424; EC 2.7.11.25]
MAP3K6 (110206150): mitogen-activated protein kinase kinase kinase 6 [K04425; EC 2.7.11.25]
MAP3K5 (110208922): mitogen-activated protein kinase kinase kinase 5 [K04426; EC 2.7.11.25]
MAP3K7 (110192034): mitogen-activated protein kinase kinase kinase 7 isoform X1 [K04427; EC 2.7.11.25]
MAP3K4 (110208619): mitogen-activated protein kinase kinase kinase 4 [K04428; EC 2.7.11.25]
TAOK1 (110192299): thousand and one amino acid protein kinase [K04429; EC 2.7.11.1]
TAOK2 (110221936): thousand and one amino acid protein kinase [K04429; EC 2.7.11.1]
TAOK3 (110222844): thousand and one amino acid protein kinase [K04429; EC 2.7.11.1]
MAP2K4 (110193880): dual specificity mitogen-activated protein kinase kinase 4 isoform X1 [K04430; EC 2.7.12.2]
MAP2K7 (110202112): dual specificity mitogen-activated protein kinase kinase 7 isoform X1 [K04431; EC 2.7.12.2]
MAP2K3 (110223168): dual specificity mitogen-activated protein kinase kinase 3 isoform X1 [K04432; EC 2.7.12.2]
MAP2K6 (110219359): dual specificity mitogen-activated protein kinase kinase 6 isoform X1 [K04433; EC 2.7.12.2]
MAPK8IP1 (110223934): mitogen-activated protein kinase 8 interacting protein 1 [K04434]
MAPK8IP3 (110221899): mitogen-activated protein kinase 8 interacting protein 3 [K04436]
FLNA (110200343): filamin-A isoform X1 [K04437]
CRKL (110215191): crk-like protein [K04438]
CRK (110222129): adapter molecule crk isoform X1 [K04438]
ARRB2 (110194241): beta-arrestin-2 [K04439]
ARRB1 (110210569): beta-arrestin-1 isoform X1 [K04439]
MAPK10 (110209710): mitogen-activated protein kinase 10 isoform X1 [K04440; EC 2.7.11.24]
MAPK8 (110215514): mitogen-activated protein kinase 8 isoform X1 [K04440; EC 2.7.11.24]
MAPK9 (110216709): mitogen-activated protein kinase 9 isoform X1 [K04440; EC 2.7.11.24]
MAPK11 (110205920): LOW QUALITY PROTEIN: mitogen-activated protein kinase 11 [K04441; EC 2.7.11.24]
MAPK12 (110205921): mitogen-activated protein kinase 12 isoform X1 [K04441; EC 2.7.11.24]
MAPK13 (110217326): mitogen-activated protein kinase 13 [K04441; EC 2.7.11.24]
MAPK14 (110217327): mitogen-activated protein kinase 14 isoform X1 [K04441; EC 2.7.11.24]
MAPKAPK5 (110196808): mitogen-activated protein kinase-activated protein kinase 5 [K04442; EC 2.7.11.1]
MAPKAPK2 (110219609): MAP kinase-activated protein kinase 2 [K04443; EC 2.7.11.1]
MAPKAPK3 (110217001): mitogen-activated protein kinase-activated protein kinase 3 [K04444; EC 2.7.11.1]
RPS6KA5 (110217798): ribosomal protein S6 kinase alpha-5 [K04445; EC 2.7.11.1]
NFATC1 (110208752): nuclear factor of activated T-cells, cytoplasmic 1 isoform X1 [K04446]
JUN (110212948): transcription factor AP-1 [K04448]
JUND (110223456): transcription factor jun-D [K04449]
ATF2 (110211588): cyclic AMP-dependent transcription factor ATF-2 [K04450]
TP53 (110194271): cellular tumor antigen p53 [K04451]
DDIT3 (110210977): DNA damage-inducible transcript 3 protein [K04452]
MAX (110220610): protein max isoform X1 [K04453]
MEF2C (110222895): myocyte-specific enhancer factor 2C isoform X1 [K04454]
HSPB1 (110221279): heat shock protein beta-1 [K04455]
AKT2 (110202713): RAC-beta serine/threonine-protein kinase [K04456; EC 2.7.11.1]
AKT1 (110203042): LOW QUALITY PROTEIN: RAC-alpha serine/threonine-protein kinase [K04456; EC 2.7.11.1]
AKT3 (110205475): RAC-gamma serine/threonine-protein kinase isoform X1 [K04456; EC 2.7.11.1]
PPM1A (110208434): protein phosphatase 1A isoform X1 [K04457; EC 3.1.3.16]
PTPRR (110211066): receptor-type tyrosine-protein phosphatase R isoform X1 [K04458; EC 3.1.3.48]
DUSP8 (110197183): dual specificity protein phosphatase 8 [K04459; EC 3.1.3.16, 3.1.3.48]
110197553: LOW QUALITY PROTEIN: dual specificity protein phosphatase 7-like [K04459; EC 3.1.3.16, 3.1.3.48]
DUSP4 (110201250): dual specificity protein phosphatase 4 [K04459; EC 3.1.3.16, 3.1.3.48]
DUSP5 (110209495): dual specificity protein phosphatase 5 [K04459; EC 3.1.3.16, 3.1.3.48]
DUSP2 (110209770): dual specificity protein phosphatase 2 [K04459; EC 3.1.3.16, 3.1.3.48]
110217029: dual specificity protein phosphatase 7 [K04459; EC 3.1.3.16, 3.1.3.48]
DUSP16 (110218712): dual specificity protein phosphatase 16 [K04459; EC 3.1.3.16, 3.1.3.48]
PPP5C (110202369): serine/threonine-protein phosphatase 5 isoform X1 [K04460; EC 3.1.3.16]
PPM1B (110218576): protein phosphatase 1B isoform X1 [K04461; EC 3.1.3.16]
MECOM (110203730): MDS1 and EVI1 complex locus protein EVI1 isoform X1 [K04462; EC 2.1.1.367]
MAP2K5 (110205808): mitogen-activated protein kinase kinase 5 [K04463; EC 2.7.12.2]
MAPK7 (110220473): mitogen-activated protein kinase 7 [K04464; EC 2.7.11.24]
NR4A1 (110194004): LOW QUALITY PROTEIN: nuclear receptor subfamily 4 group A member 1 [K04465]
MAP3K14 (110215732): mitogen-activated protein kinase kinase kinase 14 [K04466; EC 2.7.11.25]
CHUK (110213919): inhibitor of nuclear factor kappa-B kinase subunit alpha isoform X1 [K04467; EC 2.7.11.10]
NLK (110192184): nemo like kinase [K04468; EC 2.7.11.24]
NFKB2 (110194796): nuclear factor NF-kappa-B p100 subunit [K04469]
IL1B (110192539): interleukin-1 beta [K04519]
INS (110197190): insulin [K04526]
INSR (110203364): insulin receptor isoform X1 [K04527; EC 2.7.10.1]
TGFBR1 (110214564): TGF-beta receptor type-1 [K04674; EC 2.7.11.30]
IL1RAP (110193129): interleukin 1 receptor accessory protein [K04723]
MYD88 (110197028): myeloid differentiation primary response protein MyD88 [K04729]
IRAK1 (110201533): interleukin-1 receptor-associated kinase 1 isoform X1 [K04730; EC 2.7.11.1]
IRAK4 (110199045): interleukin-1 receptor-associated kinase 4 isoform X1 [K04733; EC 2.7.11.1]
RELA (110195563): transcription factor p65 isoform X1 [K04735]
CACNA1B (110205247): LOW QUALITY PROTEIN: voltage-dependent N-type calcium channel subunit alpha-1B [K04849]
CACNA1C (110218748): LOW QUALITY PROTEIN: voltage-dependent L-type calcium channel subunit alpha-1C [K04850]
CACNA1D (110197022): voltage-dependent L-type calcium channel subunit alpha-1D isoform X1 [K04851]
CACNA1E (110206829): voltage-dependent calcium channel R type alpha-1E [K04852]
CACNA1F (110201034): voltage-dependent L-type calcium channel subunit alpha-1F [K04853]
CACNA1G (110198356): voltage-dependent calcium channel T type alpha-1G [K04854]
CACNA1H (110221964): voltage-dependent calcium channel T type alpha-1H [K04855]
CACNA1I (110205804): voltage-dependent calcium channel T type alpha-1I [K04856]
CACNA1S (110219570): voltage-dependent L-type calcium channel subunit alpha-1S [K04857]
CACNA2D1 (110206948): voltage-dependent calcium channel subunit alpha-2/delta-1 isoform X1 [K04858]
CACNA2D2 (110217120): voltage-dependent calcium channel subunit alpha-2/delta-2 isoform X1 [K04859]
CACNA2D3 (110197042): voltage-dependent calcium channel subunit alpha-2/delta-3 isoform X1 [K04860]
CACNA2D4 (110218752): voltage-dependent calcium channel subunit alpha-2/delta-4 [K04861]
CACNB1 (110215900): voltage-dependent L-type calcium channel subunit beta-1 isoform X1 [K04862]
CACNB2 (110194513): voltage-dependent L-type calcium channel subunit beta-2 isoform X1 [K04863]
CACNB3 (110201498): LOW QUALITY PROTEIN: voltage-dependent L-type calcium channel subunit beta-3 [K04864]
CACNB4 (110196898): voltage-dependent L-type calcium channel subunit beta-4 isoform X1 [K04865]
CACNG1 (110218302): voltage-dependent calcium channel gamma-1 subunit [K04866]
CACNG2 (110205730): voltage-dependent calcium channel gamma-2 subunit [K04867]
CACNG3 (110214472): voltage-dependent calcium channel gamma-3 subunit [K04868]
CACNG4 (110218341): voltage-dependent calcium channel gamma-4 subunit [K04869]
CACNG6 (110219947): voltage-dependent calcium channel gamma-6 subunit isoform X1 [K04871]
CACNG7 (110220167): voltage-dependent calcium channel gamma-7 subunit [K04872]
CACNG8 (110219858): voltage-dependent calcium channel gamma-8 subunit [K04873]
ERBB2 (110215729): LOW QUALITY PROTEIN: receptor tyrosine-protein kinase erbB-2 [K05083; EC 2.7.10.1]
LOC110210914 (110210914): receptor tyrosine-protein kinase erbB-3 [K05084; EC 2.7.10.1]
ERBB4 (110223279): LOW QUALITY PROTEIN: receptor tyrosine-protein kinase erbB-4 [K05085; EC 2.7.10.1]
IGF1R (110192705): insulin-like growth factor 1 receptor [K05087; EC 2.7.10.1]
PDGFRB (110192821): platelet-derived growth factor receptor beta isoform X1 [K05089; EC 2.7.10.1]
CSF1R (110192877): macrophage colony-stimulating factor 1 receptor [K05090; EC 2.7.10.1]
KIT (110200157): mast/stem cell growth factor receptor Kit isoform X1 [K05091; EC 2.7.10.1]
FLT3 (110215617): receptor-type tyrosine-protein kinase FLT3 isoform X1 [K05092; EC 2.7.10.1]
FGFR2 (110209582): LOW QUALITY PROTEIN: fibroblast growth factor receptor 2 [K05093; EC 2.7.10.1]
FGFR3 (110212245): fibroblast growth factor receptor 3 isoform X1 [K05094; EC 2.7.10.1]
FGFR4 (110216795): fibroblast growth factor receptor 4 isoform X1 [K05095; EC 2.7.10.1]
110203184: FMS-like tyrosine kinase 1 [K05096; EC 2.7.10.1]
FLT1 (110215551): LOW QUALITY PROTEIN: vascular endothelial growth factor receptor 1 [K05096; EC 2.7.10.1]
FLT4 (110216702): vascular endothelial growth factor receptor 3 [K05097; EC 2.7.10.1]
KDR (110200147): LOW QUALITY PROTEIN: vascular endothelial growth factor receptor 2 [K05098; EC 2.7.10.1]
MET (110202946): hepatocyte growth factor receptor [K05099; EC 2.7.10.1]
EPHA2 (110198617): LOW QUALITY PROTEIN: ephrin type-A receptor 2 [K05103; EC 2.7.10.1]
TEK (110196671): angiopoietin-1 receptor [K05121; EC 2.7.10.1]
RET (110221483): proto-oncogene tyrosine-protein kinase receptor Ret isoform X1 [K05126; EC 2.7.10.1]
VEGFA (110201281): vascular endothelial growth factor A [K05448]
VEGFC (110215985): vascular endothelial growth factor C [K05449]
VEGFD (110222446): vascular endothelial growth factor D [K05449]
PDGFC (110213688): platelet-derived growth factor C [K05450]
PDGFD (110214961): platelet-derived growth factor D isoform X1 [K05450]
GDNF (110214886): glial cell line-derived neurotrophic factor isoform X1 [K05452]
CSF1 (110218309): macrophage colony-stimulating factor 1 isoform X1 [K05453]
FLT3LG (110219700): fms-related tyrosine kinase 3 ligand isoform X1 [K05454]
IGF1 (110205653): insulin-like growth factor I isoform X1 [K05459]
HGF (110206952): hepatocyte growth factor isoform X1 [K05460]
KITLG (110213181): kit ligand isoform X1 [K05461]
EFNA5 (110195906): ephrin-A5 isoform X1 [K05462]
EFNA4 (110211962): ephrin-A4 isoform X1 [K05462]
EFNA1 (110212110): ephrin-A1 [K05462]
EFNA3 (110212146): ephrin-A3 isoform X1 [K05462]
EFNA2 (110223501): ephrin-A2 [K05462]
ANGPT1 (110196805): LOW QUALITY PROTEIN: angiopoietin-1 [K05465]
ANGPT2 (110207577): angiopoietin-2 isoform X1 [K05466]
ANGPT4 (110211398): LOW QUALITY PROTEIN: angiopoietin-4 [K05467]
CDC25B (110218356): M-phase inducer phosphatase 2 isoform X1 [K05866; EC 3.1.3.48]
PPP3R1 (110207663): calcineurin subunit B type 1 isoform X1 [K06268]
IKBKB (110196387): inhibitor of nuclear factor kappa-B kinase subunit beta isoform X1 [K07209; EC 2.7.11.10]
IKBKG (110200334): NF-kappa-B essential modulator isoform X1 [K07210]
KRAS (110193352): GTPase KRas isoform X1 [K07827]
110202309: GTPase HRas-like [K07828]
110203410: GTPase NRas-like [K07828]
110203411: GTPase HRas-like [K07828]
NRAS (110219182): GTPase NRas [K07828]
RRAS (110219916): LOW QUALITY PROTEIN: ras-related protein R-Ras [K07829]
RRAS2 (110221061): ras-related protein R-Ras2 isoform X1 [K07830]
MRAS (110208214): ras-related protein M-Ras [K07831]
RAP1B (110211041): ras-related protein Rap-1b [K07836]
RAC2 (110205748): ras-related C3 botulinum toxin substrate 2 [K07860]
RAC3 (110218260): ras-related C3 botulinum toxin substrate 3 isoform X1 [K07861]
RAPGEF2 (110196451): Rap guanine nucleotide exchange factor 2 [K08018]
NF1 (110192212): neurofibromin 1 [K08052]
RASA2 (110197216): Ras GTPase-activating protein 2 [K08053]
TGFA (110207627): protransforming growth factor alpha isoform X1 [K08774]
ARAF (110201017): LOW QUALITY PROTEIN: serine/threonine-protein kinase A-Raf [K08845; EC 2.7.11.1]
RELB (110219736): transcription factor RelB [K09253]
AREG (110209863): LOW QUALITY PROTEIN: amphiregulin [K09782]
EREG (110209874): proepiregulin isoform X1 [K09784]
RASGRF2 (110222581): Ras-specific guanine nucleotide-releasing factor 2 [K12326]
RASGRP2 (110195541): RAS guanyl-releasing protein 2 [K12361]
RASGRP3 (110198182): LOW QUALITY PROTEIN: ras guanyl-releasing protein 3 [K12362]
RASGRP4 (110202423): RAS guanyl-releasing protein 4 [K12363]
TGFB1 (110202366): transforming growth factor beta-1 [K13375]
TGFB2 (110205565): LOW QUALITY PROTEIN: transforming growth factor beta-2 [K13376]
TGFB3 (110208305): transforming growth factor beta-3 [K13377]
IGF2 (110197133): insulin-like growth factor II isoform X1 [K13769]
PLA2G4A (110206877): cytosolic phospholipase A2 isoform X1 [K16342; EC 3.1.1.4]
PLA2G4C (110219868): cytosolic phospholipase A2 gamma [K16342; EC 3.1.1.4]
PLA2G4D (110223640): cytosolic phospholipase A2 delta [K16342; EC 3.1.1.4]
PLA2G4B (110223689): LOW QUALITY PROTEIN: cytosolic phospholipase A2 beta-like [K16342; EC 3.1.1.4]
PLA2G4F (110223735): LOW QUALITY PROTEIN: cytosolic phospholipase A2 zeta [K16342; EC 3.1.1.4]
PLA2G4E (110223736): cytosolic phospholipase A2 epsilon isoform X1 [K16342; EC 3.1.1.4]
RPS6KA4 (110195444): ribosomal protein S6 kinase alpha-4 [K16510; EC 2.7.11.1]
VEGFB (110195533): vascular endothelial growth factor B isoform X1 [K16858]
PGF (110208321): placenta growth factor [K16859]
NFATC3 (110210380): nuclear factor of activated T-cells, cytoplasmic 3 isoform X1 [K17333]
PDGFB (110205795): platelet-derived growth factor subunit B isoform X1 [K17386]
MAP3K21 (110217833): mitogen-activated protein kinase kinase kinase MLK4 [K17534; EC 2.7.11.25]
DUSP3 (110198468): dual specificity protein phosphatase 3 [K17614; EC 3.1.3.16, 3.1.3.48]
PTPN5 (110221105): tyrosine-protein phosphatase non-receptor type 5 [K18018; EC 3.1.3.48]
PTPN7 (110219621): tyrosine-protein phosphatase non-receptor type 7 [K18019; EC 3.1.3.48]
FGF1 (110220894): fibroblast growth factor 1 [K18496]
FGF2 (110222958): fibroblast growth factor 2 [K18497]
DUSP9 (110201548): dual specificity protein phosphatase 9 [K18498; EC 3.1.3.16, 3.1.3.48]
PRKCB (110214622): protein kinase C beta type isoform X1 [K19662; EC 2.7.11.13]
PRKCG (110220182): LOW QUALITY PROTEIN: protein kinase C gamma type [K19663; EC 2.7.11.13]
DUSP10 (110205550): dual specificity protein phosphatase 10 [K20216; EC 3.1.3.16, 3.1.3.48]
DUSP1 (110196069): dual specificity protein phosphatase 1 [K21278; EC 3.1.3.16, 3.1.3.48]
DUSP6 (110213205): LOW QUALITY PROTEIN: dual specificity protein phosphatase 6 [K21946; EC 3.1.3.16, 3.1.3.48]
FGF23 (110218759): fibroblast growth factor 23 [K22428]
FGF21 (110219692): fibroblast growth factor 21 [K22429]
FGF19 (110197122): fibroblast growth factor 19 [K22603]
NRTN (110197487): neurturin [K25414]
ARTN (110200217): artemin [K25415]
PSPN (110197389): persephin [K25416]

The pathway described above: MAPK signaling pathway - Phascolarctos cinereus (koala)
KEGG pathway pcw04010
Class: Environmental Information Processing > Signal transduction

The mitogen-activated protein kinase (MAPK) cascade is a highly conserved module that is involved in various cellular functions, including cell proliferation, differentiation and migration. Mammals express at least four distinctly regulated groups of MAPKs, extracellular signal-related kinases (ERK)-1/2, Jun amino-terminal kinases (JNK1/2/3), p38 proteins (p38alpha/beta/gamma/delta) and ERK5, that are activated by specific MAPKKs: MEK1/2 for ERK1/2, MKK3/6 for the p38, MKK4/7 (JNKK1/2) for the JNKs, and MEK5 for ERK5. Each MAPKK, however, can be activated by more than one MAPKKK, increasing the complexity and diversity of MAPK signalling. Presumably each MAPKKK confers responsiveness to distinct stimuli. For example, activation of ERK1/2 by growth factors depends on the MAPKKK c-Raf, but other MAPKKKs may activate ERK1/2 in response to pro-inflammatory stimuli.
